L-serine biosynthesis in Cladophialophora yegresii CBS 114405

Class: Amino-acid biosynthesis. Proteins placed by automatic annotation (unreviewed entries).

Sub-pathway: L-serine from 3-phospho-D-glycerate
Step 1 of 3: phosphoglycerate dehydrogenase (EC 1.1.1.95). Genes: A1O7_09268 (W9VP85)
  (2R)-3-phosphoglycerate + NAD(+) = 3-phosphooxypyruvate + NADH + H(+) [RHEA:12641]
Step 1 of 3: phosphoglycerate dehydrogenase (EC 1.1.1.95); 2-oxoglutarate reductase (EC 1.1.1.399). Genes: A1O7_03487 (W9W4N8)
  (2R)-3-phosphoglycerate + NAD(+) = 3-phosphooxypyruvate + NADH + H(+) [RHEA:12641]
  (R)-2-hydroxyglutarate + NAD(+) = 2-oxoglutarate + NADH + H(+) [RHEA:49612]
Step 2 of 3: phosphoserine transaminase (EC 2.6.1.52). Genes: A1O7_03366 (W9W4P9)
  O-phospho-L-serine + 2-oxoglutarate = 3-phosphooxypyruvate + L-glutamate [RHEA:14329]
  4-(phosphooxy)-L-threonine + 2-oxoglutarate = (R)-3-hydroxy-2-oxo-4-phosphooxybutanoate + L-glutamate [RHEA:16573]

Not placed at a step:
Other members. Genes: A1O7_06086 (W9VSX0)
